Hypericibacter-adhaerens (paromita98/RECONSTRUCTION-OF-GENOME-SCALE-METABOLIC-MODEL): lipid IVA biosynthesis (P. gingivalis)
Organism: Hypericibacter adhaerens
6 reactions and 3 genes.

1. (R)-3-Hydroxytetradecanoly-[acyl-carrier-protein]:UDP-N-acetyl-glucosamine 3-O-(3-hydroxytetradecanoyl)transferase (rxn06729_c0), EC 2.3.1.129
   UDP-N-acetylglucosamine + HMA -> UDP-3-O-(beta-hydroxymyristoyl)-N-acetylglucosamine + ACP  (cytosol)
   Genes: NZ_CP042582_1_2578558_2577824

2. UDP-3-O-[(3R)-3-hydroxymyristoyl]-N-acetylglucosamine amidohydrolase (rxn03146_c0), EC 3.5.1.108
   H2O + UDP-3-O-(beta-hydroxymyristoyl)-N-acetylglucosamine <-> Acetate + UDP-3-O-(beta-hydroxymyristoyl)-D-glucosamine  (cytosol)
   Genes: NZ_CP042582_1_1267974_1267138

3. (3R)-3-hydroxymyristoyl-[acyl-carrier protein]:UDP-3-O-[(3R)-3-hydroxymyristoyl]-alpha-D-glucosamine N-acetyltransferase (rxn06723_c0), EC 2.3.1.191
   UDP-3-O-(beta-hydroxymyristoyl)-D-glucosamine + HMA -> H+ + UDP-2,3-bis(3-hydroxytetradecanoyl)glucosamine + ACP  (cytosol)

4. UDP-2,3-bis[(3R)-3-hydroxymyristoyl]-alpha-D-glucosamine 2,3-bis[(3R)-3-hydroxymyristoyl]-beta-D-glucosaminyl 1-phosphate phosphohydrolase (rxn03130_c0), EC 3.6.1.54
   H2O + UDP-2,3-bis(3-hydroxytetradecanoyl)glucosamine -> 2 H+ + UMP + Lipid X  (cytosol)

5. UDP-2,3-bis(3-hydroxytetradecanoyl)glucosamine:2,3-bis-(3-hydroxytetradecanoyl)-alpha-D-glucosaminyl-1-phosphate 2,3-bis(3-hydroxytetradecanoyl)-glucosaminyltransferase (rxn03159_c0), EC 2.4.1.182
   UDP-2,3-bis(3-hydroxytetradecanoyl)glucosamine + Lipid X <-> UDP + Lipid A disaccharide  (cytosol)
   Genes: NZ_CP042582_1_2576899_2575874

6. ATP:2,3,2',3'-tetrakis(3-hydroxytetradecanoyl)-D-glucosaminyl-beta-D-1,6-glucosaminyl-alpha-phosphate 4-O'-phosphotransferase (rxn03181_c0), EC 2.7.1.130
   ATP + Lipid A disaccharide -> H+ + ADP + Lipid IV(A)  (cytosol)